A KEGG organism pathway
Organism: Nanohaloarchaea archaeon SG9 (Prokaryotes > Archaea > Methanobacteriota > unclassified Nanohaloarchaea)
The steps and any description are KEGG's general ones. This genome's genes are matched to them by orthology.

Reaction sequence 1
1. alpha-D-Glucose => alpha-D-Glucose 6-phosphate. ATP + alpha-D-Glucose <=> ADP + alpha-D-Glucose 6-phosphate (R01786, EC 2.7.1.2). Catalysed by glucokinase: AQV86_00540. Alternatively: alpha-D-Glucose + ADP <=> alpha-D-Glucose 6-phosphate + AMP (R09085, EC 2.7.1.147). Catalysed by ADP-dependent phosphofructokinase/glucokinase: AQV86_01495.
2. alpha-D-Glucose 6-phosphate <=> D-Fructose 6-phosphate (R13199, EC 5.3.1.9). Catalysed by glucose-6-phosphate isomerase: AQV86_01515.
3. D-Fructose 6-phosphate => D-Fructose 1,6-bisphosphate. ADP + D-Fructose 6-phosphate <=> AMP + D-Fructose 1,6-bisphosphate (R05805, EC 2.7.1.146). Catalysed by ADP-dependent phosphofructokinase/glucokinase: AQV86_01495.
4. D-Fructose 1,6-bisphosphate <=> Glycerone phosphate + D-Glyceraldehyde 3-phosphate (R01068, EC 4.1.2.13). Catalysed by fructose-bisphosphate aldolase, class I: AQV86_01585.
5. Glycerone phosphate <=> D-Glyceraldehyde 3-phosphate. D-Glyceraldehyde 3-phosphate <=> Glycerone phosphate (R01015, EC 5.3.1.1). Catalysed by triosephosphate isomerase (TIM): AQV86_01500.
6. D-Glyceraldehyde 3-phosphate <=> 3-Phospho-D-glyceroyl phosphate. D-Glyceraldehyde 3-phosphate + Orthophosphate + NAD+ <=> 3-Phospho-D-glyceroyl phosphate + NADH + H+ (R01061, EC 1.2.1.59). Catalysed by glyceraldehyde-3-phosphate dehydrogenase (NAD(P)+) (phosphorylating): AQV86_01560. Alternatively: D-Glyceraldehyde 3-phosphate + Orthophosphate + NADP+ <=> 3-Phospho-D-glyceroyl phosphate + NADPH + H+ (R01063, EC 1.2.1.59). Catalysed by glyceraldehyde-3-phosphate dehydrogenase (NAD(P)+) (phosphorylating): AQV86_01560.
7. 3-Phospho-D-glyceroyl phosphate <=> 3-Phospho-D-glycerate. ATP + 3-Phospho-D-glycerate <=> ADP + 3-Phospho-D-glyceroyl phosphate (R01512, EC 2.7.2.3). Catalysed by phosphoglycerate kinase: AQV86_01835.
8. 3-Phospho-D-glycerate <=> 2-Phospho-D-glycerate. 2-Phospho-D-glycerate <=> 3-Phospho-D-glycerate (R01518, EC 5.4.2.12). Catalysed by 2,3-bisphosphoglycerate-independent phosphoglycerate mutase: AQV86_05805.
9. 2-Phospho-D-glycerate <=> Phosphoenolpyruvate. 2-Phospho-D-glycerate <=> Phosphoenolpyruvate + H2O (R00658, EC 4.2.1.11). Catalysed by enolase 1/2/3: AQV86_02315.
10. Phosphoenolpyruvate => Pyruvate. ATP + Pyruvate <=> ADP + Phosphoenolpyruvate (R00200, EC 2.7.1.40). Catalysed by pyruvate kinase: AQV86_03025.

Reaction sequence 2
1. Pyruvate + Thiamin diphosphate => 2-(alpha-Hydroxyethyl)thiamine diphosphate. Pyruvate + Thiamin diphosphate <=> 2-(alpha-Hydroxyethyl)thiamine diphosphate + CO2 (R00014, EC 1.2.4.1). Catalysed by pyruvate dehydrogenase E1 component subunit alpha: AQV86_01210; pyruvate dehydrogenase E1 component subunit beta: AQV86_01205.
2. 2-(alpha-Hydroxyethyl)thiamine diphosphate + Enzyme N6-(lipoyl)lysine <=> [Dihydrolipoyllysine-residue acetyltransferase] S-acetyldihydrolipoyllysine + Thiamin diphosphate (R03270, EC 1.2.4.1). Catalysed by pyruvate dehydrogenase E1 component subunit alpha: AQV86_01210; pyruvate dehydrogenase E1 component subunit beta: AQV86_01205.
3. [Dihydrolipoyllysine-residue acetyltransferase] S-acetyldihydrolipoyllysine <=> Acetyl-CoA + Enzyme N6-(dihydrolipoyl)lysine. Acetyl-CoA + Enzyme N6-(dihydrolipoyl)lysine <=> CoA + [Dihydrolipoyllysine-residue acetyltransferase] S-acetyldihydrolipoyllysine (R02569, EC 2.3.1.12). Catalysed by pyruvate dehydrogenase E2 component (dihydrolipoyllysine-residue acetyltransferase): AQV86_01200.
- Alternative to steps 1-3: Pyruvate => Acetyl-CoA. Pyruvate + CoA + NAD+ <=> Acetyl-CoA + CO2 + NADH + H+ (R00209, EC 1.2.1.104). Catalysed by pyruvate dehydrogenase E1 component subunit alpha: AQV86_01210; pyruvate dehydrogenase E1 component subunit beta: AQV86_01205; dihydrolipoyl dehydrogenase: AQV86_01195; pyruvate dehydrogenase E2 component (dihydrolipoyllysine-residue acetyltransferase): AQV86_01200.
4. Enzyme N6-(dihydrolipoyl)lysine <=> Enzyme N6-(lipoyl)lysine. Enzyme N6-(dihydrolipoyl)lysine + NAD+ <=> Enzyme N6-(lipoyl)lysine + NADH + H+ (R07618, EC 1.8.1.4). Catalysed by dihydrolipoyl dehydrogenase: AQV86_01195.

Further reactions
- D-Fructose 1,6-bisphosphate => D-Fructose 6-phosphate. D-Fructose 1,6-bisphosphate + H2O <=> D-Fructose 6-phosphate + Orthophosphate (R00762, EC 3.1.3.11). Catalysed by fructose-1,6-bisphosphatase I: AQV86_01590.
- beta-D-Glucose => beta-D-Glucose 6-phosphate. ATP + beta-D-Glucose <=> ADP + beta-D-Glucose 6-phosphate (R01600, EC 2.7.1.2). Catalysed by glucokinase: AQV86_00540.
- beta-D-Glucose <=> beta-D-Glucose 6-phosphate. beta-D-Glucose + ADP <=> beta-D-Glucose 6-phosphate + AMP (R09086, EC 2.7.1.147). Catalysed by ADP-dependent phosphofructokinase/glucokinase: AQV86_01495.
- alpha-D-Glucose 6-phosphate <=> beta-D-Glucose 6-phosphate (R02739, EC 5.3.1.9). Catalysed by glucose-6-phosphate isomerase: AQV86_01515.
- alpha-D-Glucose 6-phosphate <=> beta-D-Fructose 6-phosphate (R02740, EC 5.3.1.9). Catalysed by glucose-6-phosphate isomerase: AQV86_01515.
- Pyruvate <=> Phosphoenolpyruvate. ATP + Pyruvate + H2O <=> AMP + Phosphoenolpyruvate + Orthophosphate (R00199, EC 2.7.9.2). Catalysed by pyruvate, water dikinase: AQV86_00470.
- Acetyl-CoA => Acetate. ATP + Acetate + CoA <=> ADP + Acetyl-CoA + Orthophosphate (R00229, EC 6.2.1.13). Catalysed by acetate---CoA ligase (ADP-forming): AQV86_01215.
- D-Glucose 1-phosphate <=> alpha-D-Glucose 6-phosphate (R00959, EC 5.4.2.2). Catalysed by phosphomannomutase / phosphoglucomutase: AQV86_00510, AQV86_01490.

Name of this pathway: Glycolysis / Gluconeogenesis - Nanohaloarchaea archaeon SG9
KEGG pathway nac00010
Class: Metabolism > Carbohydrate metabolism

Modules complete in this genome
- Glycolysis, core module involving three-carbon compounds (M00002)
- Glycolysis (Embden-Meyerhof pathway), glucose => pyruvate (M00001)
- Pyruvate oxidation, pyruvate => acetyl-CoA (M00307)
